RNA biosynthesis > RNA polymerase II-dependent transcription > transcription co-activation > MEDIATOR complex > regulatory kinase module
Lolium perenne, MapMan bin assignment (PLAZA 5.0)

Identifier: 15.3.4.4.4
Parent bin: RNA biosynthesis > RNA polymerase II-dependent transcription > transcription co-activation > MEDIATOR complex
Child terms with annotated genes: RNA biosynthesis > RNA polymerase II-dependent transcription > transcription co-activation > MEDIATOR complex > regulatory kinase module > component MED12 (1); RNA biosynthesis > RNA polymerase II-dependent transcription > transcription co-activation > MEDIATOR complex > regulatory kinase module > component MED13 (3); RNA biosynthesis > RNA polymerase II-dependent transcription > transcription co-activation > MEDIATOR complex > regulatory kinase module > component CDK8 (1); RNA biosynthesis > RNA polymerase II-dependent transcription > transcription co-activation > MEDIATOR complex > regulatory kinase module > component CycC (2)

RNA biosynthesis > RNA polymerase II-dependent transcription > transcription co-activation > MEDIATOR complex > regulatory kinase module > component MED12 (1):
V3.Lp_chr4_0G28164

RNA biosynthesis > RNA polymerase II-dependent transcription > transcription co-activation > MEDIATOR complex > regulatory kinase module > component MED13 (3):
- V3.Lp_chr5_0G18332
- V3.Lp_chr5_0G18346
- V3.Lp_chr5_0G18356

RNA biosynthesis > RNA polymerase II-dependent transcription > transcription co-activation > MEDIATOR complex > regulatory kinase module > component CDK8 (1):
V3.Lp_chr1_0G11912

RNA biosynthesis > RNA polymerase II-dependent transcription > transcription co-activation > MEDIATOR complex > regulatory kinase module > component CycC (2):
- V3.Lp_chr5_0G16052
- V3.Lp_chr6_0G18114
